A KEGG organism pathway
Organism: Phytobacter ursingii (Prokaryotes > Bacteria > Enterobacteria > Phytobacter)
Projected from a reference pathway through KEGG orthologs, so not all of it need apply to this organism.

[Reaction sequence 1]
(1) Ascorbate => L-Ascorbate 6-phosphate. Protein N(pi)-phospho-L-histidine + Ascorbate <=> Protein histidine + L-Ascorbate 6-phosphate (R07671, EC 2.7.1.194). Catalysed by ascorbate PTS system EIIA or EIIAB component: AB182_22750, AB182_24805; ascorbate PTS system EIIB component: AB182_22755, AB182_24825; ascorbate PTS system EIIC component: AB182_22760, AB182_23815, AB182_24820.
(2) L-Ascorbate 6-phosphate => 3-Dehydro-L-gulonate 6-phosphate. L-Ascorbate 6-phosphate + H2O <=> 3-Dehydro-L-gulonate 6-phosphate (R07677, EC 3.1.1.-). Catalysed by L-ascorbate 6-phosphate lactonase: AB182_22765.
(3) 3-Dehydro-L-gulonate 6-phosphate => L-Xylulose 5-phosphate. 3-Dehydro-L-gulonate 6-phosphate + H+ <=> L-Xylulose 5-phosphate + CO2 (R07125, EC 4.1.1.85). Catalysed by 3-dehydro-L-gulonate-6-phosphate decarboxylase: ulaD (AB182_22745), sgbH (AB182_26275).
(4) L-Xylulose 5-phosphate => L-Ribulose 5-phosphate. L-Ribulose 5-phosphate <=> L-Xylulose 5-phosphate (R03244, EC 5.1.3.22). Catalysed by L-ribulose-5-phosphate 3-epimerase: AB182_22740, AB182_26270.
(5) L-Ribulose 5-phosphate <=> D-Xylulose 5-phosphate (R05850, EC 5.1.3.4). Catalysed by L-ribulose-5-phosphate 4-epimerase: araD (AB182_22735), araD (AB182_26265), araD (AB182_21425).

[Reaction sequence 2]
(1) UDP-glucose => UDP-glucuronate. UDP-glucose + H2O + 2 NAD+ <=> UDP-glucuronate + 2 NADH + 2 H+ (R00286, EC 1.1.1.22). Catalysed by UDPglucose 6-dehydrogenase: AB182_07960.
(2) UDP-glucuronate <=> UDP-D-galacturonate (R01385, EC 5.1.3.6). Catalysed by UDP-glucuronate 4-epimerase: AB182_07965.

[Further reactions]
* L-Gulonate <=> L-Gulono-1,4-lactone. L-Gulono-1,4-lactone + H2O <=> L-Gulonate (R02933, EC 3.1.1.17). Catalysed by gluconolactonase: AB182_26305.
* D-Glucuronolactone <=> D-Glucarate. D-Glucuronolactone + NAD+ + 2 H2O <=> D-Glucarate + NADH + H+ (R02957, EC 1.2.1.3). Catalysed by aldehyde dehydrogenase (NAD+): AB182_11770.
* D-Glucarate <=> 5-Dehydro-4-deoxy-D-glucarate. D-Glucarate <=> 5-Dehydro-4-deoxy-D-glucarate + H2O (R02752, EC 4.2.1.40). Catalysed by glucarate dehydratase: gudD (AB182_04480), gudD (AB182_04095).
* 2,5-Dioxopentanoate <=> 2-Oxoglutarate. 2,5-Dioxopentanoate + NADP+ + H2O <=> 2-Oxoglutarate + NADPH + H+ (R00264, EC 1.2.1.3). Catalysed by aldehyde dehydrogenase (NAD+): AB182_11770.
* 5-Dehydro-4-deoxy-D-glucarate <=> 2-Hydroxy-3-oxopropanoate + Pyruvate. 5-Dehydro-4-deoxy-D-glucarate <=> Pyruvate + 2-Hydroxy-3-oxopropanoate (R02754, EC 4.1.2.20). Catalysed by 2-dehydro-3-deoxyglucarate aldolase: AB182_28650.
* 2-Hydroxy-3-oxopropanoate + Pyruvate <=> 2-Dehydro-3-deoxy-D-glucarate (R03277, EC 4.1.2.20). Catalysed by 2-dehydro-3-deoxyglucarate aldolase: AB182_28650.
* D-Glucarate <=> 2-Dehydro-3-deoxy-D-glucarate. D-Glucarate <=> 2-Dehydro-3-deoxy-D-glucarate + H2O (R08056, EC 4.2.1.40). Catalysed by glucarate dehydratase: gudD.
* L-Galactonate => D-Tagaturonate. L-Galactonate + NAD+ <=> D-Tagaturonate + NADH + H+ (R12146, EC 1.1.1.414). Catalysed by L-galactonate 5-dehydrogenase: AB182_21985.
* 3-Dehydro-L-gulonate <=> (4R,5S)-4,5,6-Trihydroxy-2,3-dioxohexanoate. 3-Dehydro-L-gulonate + NAD+ <=> (4R,5S)-4,5,6-Trihydroxy-2,3-dioxohexanoate + NADH + H+ (R02637, EC 1.1.1.130). Catalysed by 3-dehydro-L-gulonate 2-dehydrogenase: AB182_26300.
* 3-Dehydro-L-gulonate <=> (4R,5S)-4,5,6-Trihydroxy-2,3-dioxohexanoate. 3-Dehydro-L-gulonate + NADP+ <=> (4R,5S)-4,5,6-Trihydroxy-2,3-dioxohexanoate + NADPH + H+ (R02639, EC 1.1.1.130). Catalysed by 3-dehydro-L-gulonate 2-dehydrogenase: AB182_26300.
* D-Galactarate <=> 5-Dehydro-4-deoxy-D-glucarate. D-Galactarate <=> 5-Dehydro-4-deoxy-D-glucarate + H2O (R05608, EC 4.2.1.42). Catalysed by galactarate dehydratase: garD (AB182_28640); L-talarate/galactarate dehydratase: AB182_12420.
* 3-Dehydro-L-gulonate => 3-Dehydro-L-gulonate 6-phosphate. 3-Dehydro-L-gulonate + ATP <=> 3-Dehydro-L-gulonate 6-phosphate + ADP (R07127, EC 2.7.1.53). Catalysed by L-xylulokinase: AB182_26280.

This pathway is Ascorbate and aldarate metabolism - Phytobacter ursingii.
KEGG pathway kin00053
Class: Metabolism > Carbohydrate metabolism

[Modules complete in this genome]
* Ascorbate degradation, ascorbate => D-xylulose-5P (M00550)
* UDP-GlcA/GalA biosynthesis, UDP-Glc => UDP-GlcA => UDP-GalA (M00999)
